Folate biosynthesis in Gordonia KTR9

Genome GCF_000143885.2 (Actinomycetota); 7 of 9 orthologous groups present.

- FolE, GTP cyclohydrolase I (COG0302; EC 3.5.4.16): KTR9_RS21015 (WP_014928018.1, 203 aa)
- NIF3, GTP cyclohydrolase II (COG0327; EC 3.5.4.16): KTR9_RS16710 (WP_044506937.1, 380 aa)
- FolB, Dihydroneopterin aldolase (COG1539; EC 4.1.2.25): KTR9_RS21005 (WP_010840696.1, 123 aa)
- FolK, 7,8-dihydro-6-hydroxymethylpterin-pyrophosphokinase (COG0801; EC 2.7.6.3): KTR9_RS21000 (WP_014928016.1, 172 aa)
- FolP, Dihydropteroate synthase (COG0294; EC 2.5.1.15): KTR9_RS18070 (WP_035717038.1, 293 aa), KTR9_RS21010 (WP_044508168.1, 284 aa)
- FolC, Folylpolyglutamate synthase/Dihydrofolate synthase (COG0285; EC 6.3.2.12;EC 6.3.2.17): KTR9_RS11025 (WP_014926437.1, 510 aa)
- FolA, Dihydrofolate reductase (COG0262; EC 1.5.1.3): KTR9_RS00860 (WP_014924798.1, 188 aa), KTR9_RS01010 (WP_014924820.1, 182 aa), KTR9_RS01085 (WP_014924838.1, 180 aa), KTR9_RS11630 (WP_044506518.1, 175 aa), KTR9_RS12540 (WP_014926651.1, 211 aa), KTR9_RS14320 (WP_014926962.1, 184 aa), KTR9_RS16945 (WP_014927392.1, 215 aa), KTR9_RS17000 (WP_014927398.1, 183 aa), KTR9_RS22280 (WP_044507289.1, 185 aa)
Not found in this genome: FolE2 (COG1469), PhoA (COG1785)
